Organism: Cystobacter fuscus DSM 52655, genome GCF_002305875.1 (Myxococcota); 4 of 4 orthologous groups of one pathway present.

- SerA, Phosphoglycerate dehydrogenase (COG0111; EC 1.1.1.95): CYFUS_RS20990 (WP_095986846.1, 322 aa), CYFUS_RS41740 (WP_095990274.1, 315 aa), CYFUS_RS44390 (WP_095990730.1, 416 aa)
- SerC, Phosphoserine aminotransferase (COG1932; EC 2.6.1.52): CYFUS_RS33750 (WP_095988968.1, 362 aa)
- SerB, Phosphoserine phosphatase (COG0560; EC 3.1.3.3): CYFUS_RS07255 (WP_095984576.1, 400 aa), CYFUS_RS11230 (WP_071901256.1, 221 aa), CYFUS_RS29310 (WP_095988230.1, 442 aa)
- GlyA, Glycine/serine hydroxymethyltransferase (COG0112; EC 2.1.2.1): CYFUS_RS17570 (WP_071898458.1, 418 aa)

Pathway or system: Serine biosynthesis.
